One subsystem of Lelliottia_amnigena_S30_bc30_testmultiplegenomes (TheMEMOLab/SalmonMicrobialGenomeAtlas_SMGA), a genome-scale metabolic model of Lelliottia amnigena: 8 reactions and 17 genes.
The model file names no subsystems; reactions are grouped by the subsystem or pathway that their identifiers have in BiGG, VMH, KEGG or MetaCyc, so a group may be only a fragment of its pathway.

reaction | equation | compartment | EC | gene rule | PMID
glutathione NADP plus oxidoreductase | NADP+ + 2 Reduced glutathione <=> H+ + NADPH + Oxidized glutathione | cytosol | 1.6.4.2, 1.8.1.7 | Lelliottia_amnigena_S30_bc30__testmultiplegenomes.RAST.CDS.2420 | -
glutathione hydrogen peroxide oxidoreductase | Hydrogen peroxide + 2 Reduced glutathione => 2 H2O + Oxidized glutathione | cytosol | 1.11.1.9 | Lelliottia_amnigena_S30_bc30__testmultiplegenomes.RAST.CDS.3761 or Lelliottia_amnigena_S30_bc30__testmultiplegenomes.RAST.CDS.318 | -
glutathione gamma glutamylaminopeptidase | H2O + Reduced glutathione <=> L-Glutamate + Cys Gly | cytosol | 2.3.2.2, 3.4.19.13 | Lelliottia_amnigena_S30_bc30__testmultiplegenomes.RAST.CDS.2478 or Lelliottia_amnigena_S30_bc30__testmultiplegenomes.RAST.CDS.2477 or Lelliottia_amnigena_S30_bc30__testmultiplegenomes.RAST.CDS.1296 | -
L cysteinylglycine dipeptidase | H2O + Cys Gly <=> Glycine + L-Cysteine | cytosol | 3.4.11.1, 3.4.11.2, 3.4.11.23 | (Lelliottia_amnigena_S30_bc30__testmultiplegenomes.RAST.CDS.1348 or Lelliottia_amnigena_S30_bc30__testmultiplegenomes.RAST.CDS.598) or Lelliottia_amnigena_S30_bc30__testmultiplegenomes.RAST.CDS.767 or Lelliottia_amnigena_S30_bc30__testmultiplegenomes.RAST.CDS.646 or (Lelliottia_amnigena_S30_bc30__testmultiplegenomes.RAST.CDS.3477 or Lelliottia_amnigena_S30_bc30__testmultiplegenomes.RAST.CDS.2704) or Lelliottia_amnigena_S30_bc30__testmultiplegenomes.RAST.CDS.767 or Lelliottia_amnigena_S30_bc30__testmultiplegenomes.RAST.CDS.3435 | -
L glutamate L cysteine gamma ligase ADP forming | ATP + L-Glutamate + L-Cysteine => H+ + ADP + Phosphate + Gamma-L-Glutamyl-L-cysteine | cytosol | 6.3.2.2 | Lelliottia_amnigena_S30_bc30__testmultiplegenomes.RAST.CDS.3224 or Lelliottia_amnigena_S30_bc30__testmultiplegenomes.RAST.CDS.3225 | -
gamma L glutamyl L cysteine glycine ligase ADP forming | ATP + Glycine + Gamma-L-Glutamyl-L-cysteine => H+ + ADP + Phosphate + Reduced glutathione | cytosol | 6.3.2.3 | Lelliottia_amnigena_S30_bc30__testmultiplegenomes.RAST.CDS.3017 | -
gamma L glutamyl L cysteinyl glycine spermidine ligase ADP forming | ATP + Reduced glutathione + Spermidine => H+ + ADP + Phosphate + Glutathionylspermidine | cytosol | 6.3.1.8, 6.3.1.9 | Lelliottia_amnigena_S30_bc30__testmultiplegenomes.RAST.CDS.2944 | -
gamma L glutamyl L cysteinyl glycine spermidine amidase | H2O + Glutathionylspermidine <=> Reduced glutathione + Spermidine | cytosol | 3.5.1.-, 3.5.1.78 | Lelliottia_amnigena_S30_bc30__testmultiplegenomes.RAST.CDS.2944 | -

Subsystem: Glutathione metabolism